Glycolysis / Gluconeogenesis in Mycobacterium vaccae 95051
Subsystem of EMBL GEMs Mycobacterium vaccae 95051, a genome-scale metabolic model of Mycobacterium vaccae 95051. It holds 23 reactions and 32 genes.
The model file names no subsystems; reactions are grouped by the subsystem or pathway that their identifiers have in BiGG, VMH, KEGG or MetaCyc, so a group may be only a fragment of its pathway.

1. Alcohol dehydrogenase (ethanol, NADP) (ALCD2y), EC 1.1.1.1, 1.1.1.184, 1.1.1.2
   Ethanol + NADP+ <=> Acetaldehyde + H+ + NADPH  (cytosol)
   Genes: WP_003932588.1 or WP_003932912.1 or WP_040542511.1

2. Enolase (ENO), EC 4.2.1.11
   D-Glycerate 2-phosphate <=> H2O + Phosphoenolpyruvate  (cytosol)
   Genes: WP_003929921.1

3. Pyruvate kinase (PYK), EC 2.7.1.40
   ADP + H+ + Phosphoenolpyruvate => ATP + Pyruvate  (cytosol)
   Genes: WP_003932118.1

4. L-lactate dehydrogenase (LDH_L), EC 1.1.1.27
   L-Lactate + NAD+ <=> H+ + NADH + Pyruvate  (cytosol)
   Genes: WP_003929584.1 or WP_003933002.1

5. Pyruvate dehydrogenase (PDH), EC 2.3.1.12
   CoA + NAD+ + Pyruvate => Acetyl-CoA + CO2 + NADH  (cytosol)
   Genes: WP_003932784.1 and WP_003933097.1 and WP_003933332.1

6. Phosphoenolpyruvate synthase (PPS), EC 2.7.9.2
   ATP + H2O + Pyruvate => AMP + 2 H+ + Phosphoenolpyruvate + Phosphate  (cytosol)
   Genes: WP_003929507.1

7. Fructose-bisphosphate aldolase (FBA), EC 4.1.2.13
   D-Fructose 1,6-bisphosphate <=> Dihydroxyacetone phosphate + Glyceraldehyde 3-phosphate  (cytosol)
   Genes: WP_003931941.1 or WP_003932911.1

8. Triose-phosphate isomerase (TPI), EC 5.3.1.1
   Dihydroxyacetone phosphate <=> Glyceraldehyde 3-phosphate  (cytosol)
   Genes: WP_003932080.1

9. Fructose 6-phosphate aldolase (F6PA), EC 4.1.2
   D-Fructose 6-phosphate <=> Dihydroxyacetone + Glyceraldehyde 3-phosphate  (cytosol)

10. Glyceraldehyde-3-phosphate dehydrogenase (GAPD), EC 1.2.1.59
   Glyceraldehyde 3-phosphate + NAD+ + Phosphate <=> 3-Phospho-D-glyceroyl phosphate + H+ + NADH  (cytosol)
   Genes: WP_003932078.1

11. Phosphoglycerate kinase (PGK), EC 2.7.2.3
   3-Phospho-D-glycerate + ATP <=> 3-Phospho-D-glyceroyl phosphate + ADP  (cytosol)
   Genes: WP_003932079.1

12. Fructose-bisphosphatase (FBP), EC 3.1.3.11
   D-Fructose 1,6-bisphosphate + H2O => D-Fructose 6-phosphate + Phosphate  (cytosol)
   Genes: WP_051015183.1 or WP_081529029.1

13. Glucose-6-phosphate isomerase (PGI), EC 5.3.1.9
   D-Glucose 6-phosphate <=> D-Fructose 6-phosphate  (cytosol)
   Genes: WP_003930041.1

14. Glycine-cleavage complex (GCCc), EC 1.8.1.4
   NAD+ + Dihydrolipolprotein => H+ + NADH + Lipoylprotein  (cytosol)
   Genes: WP_003930559.1

15. Hexokinase (D-glucose:ATP) (HEX1), EC 2.7.1.2
   ATP + D-Glucose => ADP + D-Glucose 6-phosphate + H+  (cytosol)
   Genes: WP_003929626.1 or WP_081529059.1

16. PEPCK re (PEPCK_re), EC 4.1.1.32
   GTP + Oxaloacetate => CO2 + GDP + Phosphoenolpyruvate  (cytosol)
   Genes: WP_003933886.1

17. Phosphoglycerate mutase (PGM), EC 5.4.2.12
   D-Glycerate 2-phosphate <=> 3-Phospho-D-glycerate  (cytosol)
   Genes: WP_003931549.1 or WP_003931924.1 or WP_003932755.1 or WP_003933317.1

18. 1,4-alpha-glucan branching enzyme (glycogen -> bglycogen) (GLBRAN2), EC 2.4.1.18
   Glycogen => Branching glycogen  (cytosol)
   Genes: WP_003933446.1

19. Glycogen phosphorylase (GLCP2), EC 2.4.1.1
   Branching glycogen + Phosphate => D-Glucose 1-phosphate  (cytosol)
   Genes: WP_040540724.1

20. Glucose-1-phosphate adenylyltransferase (GLGC), EC 2.7.7.27
   ATP + D-Glucose 1-phosphate + H+ => ADPglucose + Diphosphate  (cytosol)
   Genes: WP_003931057.1

21. Glycogen synthase (ADPGlc) (GLCS1), EC 2.4.1.21
   ADPglucose => ADP + Glycogen + H+  (cytosol)

22. Glycogen phosphorylase (GLCP)
   Glycogen + Phosphate => D-Glucose 1-phosphate  (cytosol)
   Genes: WP_003933444.1 or WP_003933446.1 or WP_040540724.1

23. Glycogen debranching enzyme (bglycogen -> glycogen) (GLDBRAN2), EC 2.4.1.18
   Branching glycogen => Glycogen  (cytosol)
   Genes: WP_003931370.1

Genes: WP_003932588.1, WP_003932912.1, WP_040542511.1, WP_003929921.1, WP_003931941.1, WP_003932911.1, WP_051015183.1, WP_081529029.1, WP_003932078.1, WP_003930559.1, WP_003933446.1, WP_003933444.1, WP_040540724.1, WP_003931370.1, WP_003931057.1, WP_003929626.1, WP_081529059.1, WP_003929584.1, WP_003933002.1, WP_003932784.1, WP_003933097.1, WP_003933332.1, WP_003933886.1, WP_003930041.1, WP_003932079.1, WP_003931549.1, WP_003931924.1, WP_003932755.1, WP_003933317.1, WP_003929507.1, WP_003932118.1, WP_003932080.1